Histidine metabolism in Photobacterium kishitanii ATCC BAA 1194
Subsystem of EMBL GEMs Photobacterium kishitanii ATCC BAA 1194, a genome-scale metabolic model of Photobacterium kishitanii ATCC BAA 1194. It holds 11 reactions and 7 genes.
The model file names no subsystems; reactions are grouped by the subsystem or pathway that their identifiers have in BiGG, VMH, KEGG or MetaCyc, so a group may be only a fragment of its pathway.

- Allantoate + H2O ⇌ (-)-Ureidoglycolate + Urea in the cytosol. Allantoate amidinohydrolase  reversible (EC 3.5.3.4), no gene assigned.
- ATP + Alpha-D-Ribose 5-phosphate ⇌ AMP + H+ + 5-Phospho-alpha-D-ribose 1-diphosphate in the cytosol. Phosphoribosylpyrophosphate synthetase (EC 2.7.6.1), encoded by WP_080888967.1.
- ATP + 5-Phospho-alpha-D-ribose 1-diphosphate → Diphosphate + 1-(5-Phosphoribosyl)-ATP in the cytosol. ATP phosphoribosyltransferase (EC 2.4.2.17), encoded by WP_045044331.1.
- H2O + 1-(5-Phosphoribosyl)-ATP → H+ + Diphosphate + 1-(5-Phosphoribosyl)-AMP in the cytosol. Phosphoribosyl-ATP pyrophosphatase (EC 3.6.1.31), encoded by hisIE [WP_036795456_1].
- H2O + 1-(5-Phosphoribosyl)-AMP → 1-(5-Phosphoribosyl)-5-[(5-phosphoribosylamino)methylideneamino]imidazole-4-carboxamide in the cytosol. Phosphoribosyl-AMP cyclohydrolase (EC 3.5.4.19), encoded by hisIE [WP_036795456_1].
- 1-(5-Phosphoribosyl)-5-[(5-phosphoribosylamino)methylideneamino]imidazole-4-carboxamide ⇌ 5-[(5-phospho-1-deoxyribulos-1-ylamino)methylideneamino]-1-(5-phosphoribosyl)imidazole-4-carboxamide in the cytosol. 1-(5-phosphoribosyl)-5-[(5-phosphoribosylamino)methylideneamino)imidazole-4-carboxamide isomerase (EC 5.3.1.16), encoded by WP_045044328.1.
- L-Glutamine + 5-[(5-phospho-1-deoxyribulos-1-ylamino)methylideneamino]-1-(5-phosphoribosyl)imidazole-4-carboxamide → 5-Amino-1-(5-Phospho-D-ribosyl)imidazole-4-carboxamide + D-erythro-1-(Imidazol-4-yl)glycerol 3-phosphate + L-Glutamate + H+ in the cytosol. Imidazole-glycerol-3-phosphate synthase (EC 4.1.3.-), no gene assigned.
- D-erythro-1-(Imidazol-4-yl)glycerol 3-phosphate → H2O + 3-(Imidazol-4-yl)-2-oxopropyl phosphate in the cytosol. Imidazoleglycerol-phosphate dehydratase (EC 4.2.1.19), encoded by WP_080895311.1.
- L-Glutamate + 3-(Imidazol-4-yl)-2-oxopropyl phosphate → 2-Oxoglutarate + L-Histidinol phosphate in the cytosol. Histidinol-phosphate transaminase (EC 2.6.1.9), encoded by WP_045044576.1.
- H2O + L-Histidinol phosphate → L-Histidinol + Phosphate in the cytosol. Histidinol-phosphatase (EC 3.1.3.15), encoded by WP_080895311.1.
- H2O + L-Histidinol + 2 NAD+ → 3 H+ + L-Histidine + 2 NADH in the cytosol. Histidinol dehydrogenase (EC 1.1.1.23), encoded by WP_045044330.1.

Genes: WP_045044331.1, WP_045044330.1, WP_080895311.1, WP_045044576.1, hisIE, WP_045044328.1, WP_080888967.1